Organism: Paludibacter jiangxiensis. Proteins placed by automatic annotation (unreviewed entries).

Sub-pathway: N(2)-acetyl-L-ornithine from L-glutamate
Step 2 of 4: acetylglutamate kinase (EC 2.7.2.8). Genes: argB (PJIAN_4338, A0A171AIK3)
  N-acetyl-L-glutamate + ATP = N-acetyl-L-glutamyl 5-phosphate + ADP [RHEA:14629]
Step 3 of 4: N-acetyl-gamma-glutamyl-phosphate reductase (EC 1.2.1.38). Genes: argC (PJIAN_4474, A0A171ALI1)
  N-acetyl-L-glutamate 5-semialdehyde + phosphate + NADP(+) = N-acetyl-L-glutamyl 5-phosphate + NADPH + H(+) [RHEA:21588]

Sub-pathway: carbamoyl phosphate from bicarbonate
Step 1 of 1: carbamoyl-phosphate synthase (glutamine-hydrolyzing) (EC 6.3.5.5). Genes: carA (PJIAN_4400, A0A171AJX1)
  hydrogencarbonate + L-glutamine + 2 ATP + H2O = carbamoyl phosphate + L-glutamate + 2 ADP + phosphate + 2 H(+) [RHEA:18633]
  L-glutamine + H2O = L-glutamate + NH4(+) [RHEA:15889]

Sub-pathway: L-arginine from L-ornithine and carbamoyl phosphate
Step 3 of 3: argininosuccinate lyase (EC 4.3.2.1). Genes: argH (PJIAN_3708, A0A171A870)
  2-(N(omega)-L-arginino)succinate = fumarate + L-arginine [RHEA:24020]

Not placed at a step:
Member: N-succinylornithine carbamoyltransferase (EC 2.1.3.11). Genes: argF' (PJIAN_4337, A0A161LFF8)
  N(2)-succinyl-L-ornithine + carbamoyl phosphate = N(2)-succinyl-L-citrulline + phosphate + H(+) [RHEA:25884]
Other members. Genes: PJIAN_4467 (A0A161L961), argR (PJIAN_4469, A0A171ALD5)

Pathway: L-arginine biosynthesis (amino-acid biosynthesis) in Paludibacter jiangxiensis.
